Organism: Panicum hallii
Source: MapMan bin assignment (PLAZA 5.0)

Genes assigned to this bin (6):
Pahal.2G357600 Pahal.2G410100 Pahal.3G178200 Pahal.5G178200 Pahal.5G255400 Pahal.9G173800

MapMan bin: Photosynthesis > photophosphorylation > photosystem II > LHC-II complex > component LHCb1/2/3
Identifier: 1.1.1.1.1
Parent bin: Photosynthesis > photophosphorylation > photosystem II > LHC-II complex
